DTDP-L-rhamnose biosynthesis in Sphingomonas pseudosanguinis

Class: Carbohydrate biosynthesis. Proteins placed by automatic annotation (unreviewed entries).

Member: dTDP-4-dehydrorhamnose 3,5-epimerase (EC 5.1.3.13). Genes: GGR48_002571 (A0A7W6ADB0)
  dTDP-4-dehydro-6-deoxy-alpha-D-glucose = dTDP-4-dehydro-beta-L-rhamnose [RHEA:16969]
Member: dTDP-4-dehydrorhamnose reductase (EC 1.1.1.133). Genes: GGR48_002569 (A0A7W6F3N2)
  dTDP-beta-L-rhamnose + NADP(+) = dTDP-4-dehydro-beta-L-rhamnose + NADPH + H(+) [RHEA:21796]
